Pyruvate metabolism in Marinobacter zhejiangensis CGMCC 1 7061
Subsystem of EMBL GEMs Marinobacter zhejiangensis CGMCC 1 7061, a genome-scale metabolic model of Marinobacter zhejiangensis CGMCC 1 7061. It holds 8 reactions and 12 genes.
The model file names no subsystems; reactions are grouped by the subsystem or pathway that their identifiers have in BiGG, VMH, KEGG or MetaCyc, so a group may be only a fragment of its pathway.

1. Acetate kinase (ACKr), EC 2.7.2.15
   Acetate + ATP <-> Acetyl phosphate + ADP  (cytosol)
   Genes: WP_092021819.1 or WP_092023206.1

2. Phosphotransacetylase (PTAr), EC 2.3.1.8
   Acetyl-CoA + Phosphate <-> Acetyl phosphate + CoA  (cytosol)
   Genes: WP_092021818.1

3. Acetyl-CoA synthetase (ACS), EC 6.2.1.1
   Acetate + ATP + CoA -> Acetyl-CoA + AMP + Diphosphate  (cytosol)
   Genes: WP_092020463.1 or WP_092021074.1

4. Aldose reductase (acetol) (ALR3)
   Acetol + H+ + NADPH -> (S)-Propane-1,2-diol + NADP+  (cytosol)

5. (S)-Malate:(acceptor) oxidoreductase (DMALRED), EC 1.1.5.4
   FAD + L-Malate -> FADH2 + Oxaloacetate  (cytosol)
   Genes: WP_092025244.1

6. Oxaloacetate decarboxylase (OAADC), EC 4.1.1.3
   H+ + Oxaloacetate -> CO2 + Pyruvate  (cytosol)
   Genes: WP_092021525.1 or WP_092022460.1

7. Alcohol dehydrogenase  reverse rxn  acetaldehyde   ethanol (ALCD2ir), EC 1.1.1.71
   Acetaldehyde + H+ + NADH -> Ethanol + NAD+  (cytosol)
   Genes: WP_092021589.1 or WP_092023985.1

8. Alcohol dehydrogenase (ethanol) (ALCD2x), EC 1.1.1.71
   Ethanol + NAD+ <-> Acetaldehyde + H+ + NADH  (cytosol)
   Genes: WP_092021589.1 or WP_092023467.1 or WP_092023985.1 or WP_092025281.1

Genes: WP_092021819.1, WP_092023206.1, WP_092020463.1, WP_092021074.1, WP_092021589.1, WP_092023985.1, WP_092023467.1, WP_092025281.1, WP_092025244.1, WP_092021525.1, WP_092022460.1, WP_092021818.1